Organism: Williamsia sterculiae. Proteins placed by automatic annotation (unreviewed entries).

Sub-pathway: L-histidine from 5-phospho-alpha-D-ribose 1-diphosphate
Step 1 of 9: ATP phosphoribosyltransferase (EC 2.4.2.17). Genes: hisG (SAMN05445060_1458, A0A1N7EM54)
  1-(5-phospho-beta-D-ribosyl)-ATP + diphosphate = 5-phospho-alpha-D-ribose 1-diphosphate + ATP [RHEA:18473]
Step 2 of 9: phosphoribosyl-ATP diphosphatase (EC 3.6.1.31). Genes: hisE (SAMN05445060_1457, A0A1N7EM81)
  1-(5-phospho-beta-D-ribosyl)-ATP + H2O = 1-(5-phospho-beta-D-ribosyl)-5'-AMP + diphosphate + H(+) [RHEA:22828]
Step 3 of 9: phosphoribosyl-AMP cyclohydrolase (EC 3.5.4.19); phosphoribosyl-ATP diphosphatase (EC 3.6.1.31). Genes: hisI (SAMN05445060_3564, A0A1N7H611)
  1-(5-phospho-beta-D-ribosyl)-5'-AMP + H2O = 1-(5-phospho-beta-D-ribosyl)-5-[(5-phospho-beta-D-ribosylamino)methylideneamino]imidazole-4-carboxamide [RHEA:20049]
  1-(5-phospho-beta-D-ribosyl)-ATP + H2O = 1-(5-phospho-beta-D-ribosyl)-5'-AMP + diphosphate + H(+) [RHEA:22828]
Step 4 of 9: 1-(5-phosphoribosyl)-5-[(5-phosphoribosylamino)methylideneamino]imidazole-4-carboxamide isomerase (EC 5.3.1.16). Genes: hisA (SAMN05445060_3567, A0A1N7H5T4)
  1-(5-phospho-beta-D-ribosyl)-5-[(5-phospho-beta-D-ribosylamino)methylideneamino]imidazole-4-carboxamide = 5-[(5-phospho-1-deoxy-D-ribulos-1-ylimino)methylamino]-1-(5-phospho-beta-D-ribosyl)imidazole-4-carboxamide [RHEA:15469]
Step 5 of 9: imidazole glycerol-phosphate synthase (EC 4.3.2.10). Genes: hisF (SAMN05445060_3565, A0A1N7H5V1)
  5-[(5-phospho-1-deoxy-D-ribulos-1-ylimino)methylamino]-1-(5-phospho-beta-D-ribosyl)imidazole-4-carboxamide + L-glutamine = D-erythro-1-(imidazol-4-yl)glycerol 3-phosphate + 5-amino-1-(5-phospho-beta-D-ribosyl)imidazole-4-carboxamide + L-glutamate + H(+) [RHEA:24793]
Step 5 of 9: imidazole glycerol-phosphate synthase (EC 4.3.2.10); glutaminase (EC 3.5.1.2). Genes: hisH (SAMN05445060_3569, A0A1N7H649)
  5-[(5-phospho-1-deoxy-D-ribulos-1-ylimino)methylamino]-1-(5-phospho-beta-D-ribosyl)imidazole-4-carboxamide + L-glutamine = D-erythro-1-(imidazol-4-yl)glycerol 3-phosphate + 5-amino-1-(5-phospho-beta-D-ribosyl)imidazole-4-carboxamide + L-glutamate + H(+) [RHEA:24793]
  L-glutamine + H2O = L-glutamate + NH4(+) [RHEA:15889]
Step 6 of 9: imidazoleglycerol-phosphate dehydratase (EC 4.2.1.19). Genes: hisB (SAMN05445060_3570, A0A1N7H5X0)
  D-erythro-1-(imidazol-4-yl)glycerol 3-phosphate = 3-(imidazol-4-yl)-2-oxopropyl phosphate + H2O [RHEA:11040]
Step 7 of 9: histidinol-phosphate transaminase (EC 2.6.1.9). Genes: hisC (SAMN05445060_3571, A0A1N7H6C0)
  L-histidinol phosphate + 2-oxoglutarate = 3-(imidazol-4-yl)-2-oxopropyl phosphate + L-glutamate [RHEA:23744]
Step 8 of 9: histidinol-phosphatase (EC 3.1.3.15). Genes: SAMN05445060_2330 (A0A1N7FVX1)
  L-histidinol phosphate + H2O = L-histidinol + phosphate [RHEA:14465]
Step 9 of 9: histidinol dehydrogenase (EC 1.1.1.23). Genes: hisD (SAMN05445060_3572, A0A1N7H5V5)
  L-histidinol + 2 NAD(+) + H2O = L-histidine + 2 NADH + 3 H(+) [RHEA:20641]

Pathway: L-histidine biosynthesis (amino-acid biosynthesis) in Williamsia sterculiae.
